Organism: Xenorhabdus miraniensis. Proteins placed by automatic annotation (unreviewed entries).

Sub-pathway: 3-deoxy-D-manno-octulosonate from D-ribulose 5-phosphate
Step 2 of 3: 3-deoxy-8-phosphooctulonate synthase (EC 2.5.1.55). Genes: kdsA (Xmir_03256, A0A2D0JM71)
  D-arabinose 5-phosphate + phosphoenolpyruvate + H2O = 3-deoxy-alpha-D-manno-2-octulosonate-8-phosphate + phosphate [RHEA:14053]
Step 3 of 3: 3-deoxy-manno-octulosonate-8-phosphatase (EC 3.1.3.45). Genes: Xmir_03705 (A0A2D0JLI8)
  3-deoxy-alpha-D-manno-2-octulosonate-8-phosphate + H2O = 3-deoxy-alpha-D-manno-oct-2-ulosonate + phosphate [RHEA:11500]

Pathway: 3-deoxy-D-manno-octulosonate biosynthesis (carbohydrate biosynthesis) in Xenorhabdus miraniensis.
